Organism: Oryza sativa Japonica Group
Source: MapMan bin assignment (MapMan store resource 541)

Polysaccharide O-acetyltransferase (1):
LOC4332502

Polysaccharide O-acetyltransferase (5):
LOC4332611, LOC4336351, LOC4340442, LOC4341732, LOC9269298

Acetylesterase (9):
LOC4324296, LOC4327273, LOC_Os01g66830, LOC4344020, LOC9271801, LOC4336890, LOC4324923, LOC4324955, LOC4330443

MapMan bin: Cell wall organisation > pectin > modification and degradation > pectin acetylation
Identifier: 21.3.5.4
Parent bin: Cell wall organisation > pectin > modification and degradation
Child terms with annotated genes: Cell wall organisation > pectin > modification and degradation > pectin acetylation > polysaccharide O-acetyltransferase (PMR5) (1); Cell wall organisation > pectin > modification and degradation > pectin acetylation > polysaccharide O-acetyltransferase (TBR) (5); Cell wall organisation > pectin > modification and degradation > pectin acetylation > pectin acetylesterase (PAE) (9)
